PSPH: predicted functional interactions
Reactome functional interaction network. Organism: Homo sapiens.

PSPH has a predicted functional interaction (classifier score) with PRMT1 (0.89).